Pathway: ABC transporters - Candidatus Tyloplasma litorale
KEGG pathway tll02010
Organism: Candidatus Tyloplasma litorale (Prokaryotes > Bacteria > Mycoplasmatota > Tyloplasma)
Derived from the reference map by orthology, which does not show that the pathway is active here.
Only part of this genome's gene assignments is listed here.
Class: Environmental Information Processing > Membrane transport

Interactions and regulation (reference wiring, genes placed by orthology)
  Orthophosphate is linked to TYPL_3060 [pstB] (relation type not given).
  Adenosine/Inosine/Uridine is linked to the complex of TYPL_0340 [nupC] + TYPL_0320 [nupA] + yngF (relation type not given).
  Biotin is linked to the complex of ecfT + TYPL_1480 [ecfA1] + ecfA2 (relation type not given).

Genes
  TYPL_3060: hypothetical protein [K02036; EC 7.3.2.1]
  ecfT (TYPL_1500): energy-coupling factor transport system permease protein [K16785]
  TYPL_1480: energy-coupling factor transport system ATP-binding protein [K16786; EC 7.-.-.-]
  ecfA2 (TYPL_1490): energy-coupling factor transporter ATP-binding protein EcfA2 [K16787; EC 7.-.-.-]
  yngF (TYPL_0330): general nucleoside transport system permease protein [K23535]
  TYPL_0340: general nucleoside transport system permease protein [K23536]
  TYPL_0320: general nucleoside transport system ATP-binding protein [K23537]
